Cell wall organisation > pectin > rhamnogalacturonan I > biosynthesis > 1,5-alpha-arabinosyltransferase
Setaria viridis, MapMan bin assignment (PLAZA 5.0)

Identifier: 21.3.2.1.2
Parent bin: Cell wall organisation > pectin > rhamnogalacturonan I > biosynthesis

Genes assigned to this bin (1):
- LOC117846596 (probable arabinosyltransferase ARAD1)
